Sphingolipid metabolism - Stenotrophomonas geniculata
KEGG pathway sgen00600
Organism: Stenotrophomonas geniculata (Prokaryotes > Bacteria > other Gammaproteobacteria > Stenotrophomonas)
Derived from the reference map by orthology, which does not show that the pathway is active here.
Class: Metabolism > Lipid metabolism

## Reactions
- Gangliotriaosylceramide-II3 sulfate => Lactosylceramide sulfate. Gangliotriaosylceramide-II3 sulfate + H2O <=> Lactosylceramide sulfate + N-Acetyl-D-galactosamine (R12963, EC 3.2.1.52). Catalysed by hexosaminidase: RKE57_17875.
- Globoside => alpha-D-Galactosyl-(1->4)-beta-D-galactosyl-(1->4)-beta-D-glucosyl-(1<->1)-ceramide. alpha-D-Galactosyl-(1->4)-beta-D-galactosyl-(1->4)-beta-D-glucosyl-(1<->1)-ceramide + N-Acetyl-D-galactosamine <=> Globoside + H2O (R04184, EC 3.2.1.52). Catalysed by hexosaminidase: RKE57_17875.
- N-Acetyl-D-galactosaminyl-(N-acetylneuraminyl)-D-galactosyl-D-glucosylceramide => GM3. N-Acetyl-D-galactosaminyl-(N-acetylneuraminyl)-D-galactosyl-D-glucosylceramide + H2O <=> GM3 + N-Acetyl-D-galactosamine (R04586, EC 3.2.1.52). Catalysed by hexosaminidase: RKE57_17875.
- GA2 => Lactosylceramide. GA2 + H2O <=> Lactosylceramide + N-Acetyl-D-galactosamine (R03492, EC 3.2.1.52). Catalysed by hexosaminidase: RKE57_17875.
